S-adenosylmethioninamine biosynthesis in Kyrpidia tusciae DSM 2912

Class: Amine and polyamine biosynthesis. Proteins placed by automatic annotation (unreviewed entries).

Sub-pathway: S-adenosylmethioninamine from S-adenosyl-L-methionine
Step 1 of 1: adenosylmethionine decarboxylase (EC 4.1.1.50). Genes: speH (Btus_2353, D5WSK0)
  S-adenosyl-L-methionine + H(+) = S-adenosyl 3-(methylsulfanyl)propylamine + CO2 [RHEA:15981]
